Gm3858
Organism: Mus musculus (translated from human by orthology)
Evidence: text mining, prediction, high-throughput screens or automatic expansion of pathway diagrams; not curated as such by hand
Identifier: A0A668KLC8

Text-mined or predicted regulation:
- Transcription factors without a cited paper, each regulates transcription of Gm3858: Ctcf, Egr1, Fos, Foxa1, Gata3 [PAZAR, DoRothEA confidence D]